Organism: Bombus bifarius. Proteins placed by automatic annotation (unreviewed entries).

Sub-pathway: UDP-alpha-D-xylose from UDP-alpha-D-glucuronate
Step 1 of 1: UDP-glucuronate decarboxylase (EC 4.1.1.35). Genes: LOC117205181 (A0A6P8MC41)
  UDP-alpha-D-glucuronate + H(+) = UDP-alpha-D-xylose + CO2 [RHEA:23916]

Pathway: UDP-alpha-D-xylose biosynthesis (nucleotide-sugar biosynthesis) in Bombus bifarius.
